Glycolysis in Xanthomonas oryzae pv. oryzae PXO99A

Genome GCF_000019585.2 (Gammaproteobacteria); 11 of 18 orthologous groups present.

- Glk, Glucokinase (COG0837; EC 2.7.1.2): PXO_RS10625 (WP_011258988.1, 335 aa), PXO_RS14790 (WP_012445299.1, 332 aa), PXO_RS30825 (WP_012445340.1, 74 aa)
  D-glucose + ATP = D-glucose 6-phosphate + ADP + H(+)
- Pgi, Glucose-6-phosphate isomerase (COG0166; EC 5.3.1.9): PXO_RS10250 (WP_012444846.1, 504 aa)
  alpha-D-glucose 6-phosphate = beta-D-fructose 6-phosphate
- PfkA, 6-phosphofructokinase, ATP- or PPi-dependent (COG0205; EC 2.7.1.11;EC 2.7.1.90): PXO_RS20320 (WP_012446003.1, 418 aa)
  beta-D-fructose 6-phosphate + ATP = beta-D-fructose 1,6-bisphosphate + ADP + H(+); beta-D-fructose 6-phosphate + diphosphate = beta-D-fructose 1,6-bisphosphate + phosphate + H(+)
- RbsK, 6-phosphofructokinase, ribokinase family (COG0524; EC 2.7.1.11): PXO_RS00130 (WP_012443568.1, 340 aa), PXO_RS04130 (WP_011260344.1, 310 aa), PXO_RS05045 (WP_011409356.1, 316 aa), PXO_RS13415 (WP_012445125.1, 328 aa)
  beta-D-fructose 6-phosphate + ATP = beta-D-fructose 1,6-bisphosphate + ADP + H(+)
- Fba1, Fructose bisphosphate aldolase, class I (COG3588; EC 4.1.2.13): PXO_RS17280 (WP_012445622.1, 334 aa)
  beta-D-fructose 1,6-bisphosphate = D-glyceraldehyde 3-phosphate + dihydroxyacetone phosphate
- TpiA, Triosephosphate isomerase (COG0149; EC 5.3.1.1): PXO_RS16480 (WP_011409061.1, 251 aa)
  D-glyceraldehyde 3-phosphate = dihydroxyacetone phosphate
- GapA, Glyceraldehyde-3-phosphate dehydrogenase (COG0057; EC 1.2.1.12): PXO_RS18955 (WP_011407830.1, 333 aa)
  D-glyceraldehyde 3-phosphate + phosphate + NAD(+) = (2R)-3-phospho-glyceroyl phosphate + NADH + H(+)
- Pgk, 3-phosphoglycerate kinase (COG0126; EC 2.7.2.3): PXO_RS17295 (WP_012445624.1, 391 aa)
  (2R)-3-phosphoglycerate + ATP = (2R)-3-phospho-glyceroyl phosphate + ADP
- GpmA, Phosphoglycerate mutase, BPG-dependent (COG0588; EC 5.4.2.11): PXO_RS06330 (WP_012444355.1, 249 aa)
  (2R)-2-phosphoglycerate = (2R)-3-phosphoglycerate
- Eno, Enolase (COG0148; EC 4.2.1.11): PXO_RS07795 (WP_011408895.1, 430 aa)
  (2R)-2-phosphoglycerate = phosphoenolpyruvate + H2O
- PykF, Pyruvate kinase (COG0469; EC 2.7.1.40): PXO_RS17285 (WP_011409145.1, 488 aa)
  pyruvate + ATP = phosphoenolpyruvate + ADP + H(+)
Not found in this genome: Hxk (COG5026), OxdD (COG2140), Pfk2 (COG4809), Fba (COG0191), FbaB (COG1830), GpmI (COG0696), ApgM (COG3635)
